Organism: Beta vulgaris subsp. vulgaris
Source: MapMan bin assignment (MapMan store resource 534)

Genes assigned to this bin (1):
- bv4_096790_spkj

MapMan bin: Cellular respiration > oxidative phosphorylation > cytochrome c oxidase complex > accessory assembly components > component COX17
Identifier: 2.4.5.3.5
Parent bin: Cellular respiration > oxidative phosphorylation > cytochrome c oxidase complex > accessory assembly components
